One subsystem of EMBL GEMs Mycobacterium conspicuum DSM 44136, a genome-scale metabolic model of Mycobacterium conspicuum DSM 44136: 7 reactions and 1 gene.
The model file names no subsystems; reactions are grouped by the subsystem or pathway that their identifiers have in BiGG, VMH, KEGG or MetaCyc, so a group may be only a fragment of its pathway.

1. FMN dependent monooxygenase  ethanesulfonate
   O2 + Ethanesulfonate + Flavin mononucleotide reduced → Acetaldehyde + FMN + H+ + H2O + Sulfite  (cytosol)
   Genes: WP_085235577.1

2. FmnRD dependent monooxygenase  methanesulfonate
   Methanesulfonate + O2 + Flavin mononucleotide reduced → Formaldehyde + FMN + H+ + H2O + Sulfite  (cytosol)
   Genes: WP_085235577.1

3. FMN dependent monooxygenase  butanesulfonate
   O2 + Butanesulfonate + Flavin mononucleotide reduced → Butanal + FMN + H+ + H2O + Sulfite  (cytosol)
   Genes: WP_085235577.1

4. FMN dependent monooxygenase  hexanesulfonate
   O2 + Flavin mononucleotide reduced + Hexanesulfonate → FMN + H+ + H2O + Sulfite + Hexanal  (cytosol)
   Genes: WP_085235577.1

5. FMN dependent monooxygenase  taurine
   O2 + Taurine + Flavin mononucleotide reduced → FMN + H+ + H2O + Sulfite + Aminoacetaldehyde  (cytosol)
   Genes: WP_085235577.1

6. FMN dependent monooxygenase  sulfoacetate
   O2 + Flavin mononucleotide reduced + Sulfoacetate → FMN + Glyoxylate + H+ + H2O + Sulfite  (cytosol)
   Genes: WP_085235577.1

7. FMN dependent monooxygenase  isethionate
   O2 + Flavin mononucleotide reduced + Isethionate → FMN + Glycolaldehyde + H+ + H2O + Sulfite  (cytosol)
   Genes: WP_085235577.1

Subsystem: Phosphate and sulfur